# One carbon pool by folate - Bombus fervidus (golden northern bumble bee)
KEGG pathway bfer00670
Organism: Bombus fervidus (golden northern bumble bee)
Genes are placed on KEGG's reference pathway by orthology. The organism may not use every step.
Only part of this genome's gene assignments is listed here.
Class: Metabolism > Metabolism of cofactors and vitamins

[Methionine degradation (module M00035, partly present)]
1) L-Methionine => S-Adenosyl-L-methionine. Orthophosphate + Diphosphate + S-Adenosyl-L-methionine <=> ATP + L-Methionine + H2O (R00177, EC 2.5.1.6). Catalysed by S-adenosylmethionine synthetase: Sam-s (139986881).
2) S-Adenosyl-L-methionine => S-Adenosyl-L-homocysteine. Reaction R04858.
3) S-Adenosyl-L-homocysteine => L-Homocysteine. Reaction R00192.
4) L-Serine + L-Homocysteine => L-Cystathionine. L-Serine + L-Homocysteine <=> L-Cystathionine + H2O (R01290, EC 4.2.1.22). Catalysed by cystathionine beta-synthase: Cbs (139992645).

[Further reactions]
- 5,10-Methenyltetrahydrofolate => Tetrahydrofolate. 5'-Phosphoribosylglycinamide + 5,10-Methenyltetrahydrofolate + H2O <=> 5'-Phosphoribosyl-N-formylglycinamide + Tetrahydrofolate (R04326, EC 2.1.2.2). Catalysed by phosphoribosylamine--glycine ligase / phosphoribosylglycinamide formyltransferase / phosphoribosylformylglycinamidine cyclo-ligase: Gart (139985428).
- 10-Formyltetrahydrofolate => Tetrahydrofolate. 10-Formyltetrahydrofolate + NADP+ + H2O <=> Tetrahydrofolate + CO2 + NADPH + H+ (R00941, EC 1.5.1.6). Catalysed by formyltetrahydrofolate dehydrogenase: LOC139994921 (139994921).
- 10-Formyltetrahydrofolate <=> Tetrahydrofolate. 10-Formyltetrahydrofolate + 5'-Phosphoribosylglycinamide <=> Tetrahydrofolate + 5'-Phosphoribosyl-N-formylglycinamide (R04325, EC 2.1.2.2). Catalysed by phosphoribosylamine--glycine ligase / phosphoribosylglycinamide formyltransferase / phosphoribosylformylglycinamidine cyclo-ligase: Gart.
- L-Homocysteine => L-Methionine. S-Methyl-L-methionine + L-Homocysteine <=> 2 L-Methionine (R11063, EC 2.1.1.10). Catalysed by homocysteine S-methyltransferase: LOC139989785 (139989785), LOC139989786 (139989786).

[Other genes on the map]
- LOC139995549 (139995549): dihydrolipoyl dehydrogenase [K00382; EC 1.8.1.4]
